Gut microbiome atlas model msp_1371: Ubiquinone and other terpenoid-quinone biosynthesis
Organism: unclassified Muribaculaceae (metagenomic species pangenome msp_1371)
7 reactions.
The model file names no subsystems; reactions are grouped by the subsystem or pathway that their identifiers have in BiGG, VMH, KEGG or MetaCyc, so a group may be only a fragment of its pathway.

reaction | equation | compartment | EC | gene rule | PMID
L-Tyrosine:2-oxoglutarate aminotransferase | 2-Oxoglutarate + L-Tyrosine ⇌ L-Glutamate + p-hydroxyphenylpyruvate | cytosol | 2.6.1.1, 2.6.1.1, 2.6.1.9, 2.6.1.5, 2.6.1.57, 2.6.1.9 | - | -
Chorismate hydroxymutase | Chorismate ⇌ Isochorismate | cytosol | 5.4.4.2, 5.4.99.6 | - | -
O-succinylbenzoate-CoA synthase | SHCHC → H2O + Succinylbenzoate | cytosol | 4.2.1.-, 4.2.1.113 | - | -
rxn03397 | S-Adenosyl-L-methionine + 2-Octaprenyl-6-methoxy-1,4-benzoquinone → S-Adenosyl-homocysteine + H+ + 2-Octaprenyl-3-methyl-6-methoxy-1,4-benzoquinone | cytosol | 2.1.1.- | - | -
rxn04674 | S-Adenosyl-L-methionine + Demethylphylloquinone → S-Adenosyl-homocysteine + H+ + Vitamin K1 | cytosol | 2.1.1.- | - | -
rxn05024 | H+ + Succinylbenzoyl-CoA → H2O + 1,4-Dihydroxy-2-naphthoyl-CoA | cytosol | 4.1.3.36 | - | -
s-adenosylmethione:2-demethylmenaquinol methyltransferase | S-Adenosyl-L-methionine + H+ + 2dmmq7 → S-Adenosyl-homocysteine + mql7 | cytosol | 2.1.1.- | - | -